MapMan bin: Vesicle trafficking > exocytic trafficking > secretory vesicle trafficking
Species: Schrenkiella parvula
Database: MapMan bin assignment (PLAZA 5.0)
Identifier: 22.5.3
Parent bin: Vesicle trafficking > exocytic trafficking
Child terms with annotated genes: Vesicle trafficking > exocytic trafficking > secretory vesicle trafficking > membrane trafficking factor (GFS9) (1); Vesicle trafficking > exocytic trafficking > secretory vesicle trafficking > ECHIDNA-YIP trafficking complex (5)

Vesicle trafficking > exocytic trafficking > secretory vesicle trafficking > membrane trafficking factor (GFS9) (1):
- Sp3g32670

Vesicle trafficking > exocytic trafficking > secretory vesicle trafficking > ECHIDNA-YIP trafficking complex (5):
Sp7g28140, Sp3g32300, Sp1g07940, Sp2g20700, Sp3g04130
